A KEGG organism pathway
Organism: Cupriavidus pauculus (Prokaryotes > Bacteria > Betaproteobacteria > Cupriavidus)
Projected from a reference pathway through KEGG orthologs, so not all of it need apply to this organism.

## Reaction sequence 1
1. L-Glutamate => gamma-L-Glutamyl-L-cysteine. ATP + L-Glutamate + L-Cysteine <=> ADP + Orthophosphate + gamma-L-Glutamyl-L-cysteine (R00894, EC 6.3.2.2). Catalysed by glutamate---cysteine ligase: gshA (EHF44_04170); glutamate---cysteine ligase / carboxylate-amine ligase: EHF44_06035.
2. gamma-L-Glutamyl-L-cysteine => Glutathione. ATP + gamma-L-Glutamyl-L-cysteine + Glycine <=> ADP + Orthophosphate + Glutathione (R00497, EC 6.3.2.3). Catalysed by glutathione synthase: EHF44_04165.

## Further reactions
  5-Oxoproline => L-Glutamate. ATP + 5-Oxoproline + 2 H2O <=> ADP + Orthophosphate + L-Glutamate (R00251, EC 3.5.2.9). Catalysed by 5-oxoprolinase (ATP-hydrolysing) subunit A: pxpA (EHF44_05095), pxpA (EHF44_27695); 5-oxoprolinase (ATP-hydrolysing) subunit B: pxpB (EHF44_05105); 5-oxoprolinase (ATP-hydrolysing) subunit C: EHF44_05100.
  NADPH + Glutathione disulfide => NADP+ + Glutathione. 2 Glutathione + NADP+ <=> Glutathione disulfide + NADPH + H+ (R00115, EC 1.8.1.7). Catalysed by glutathione reductase (NADPH): EHF44_05695.
  Glutathione => Glutathione disulfide. Hydrogen peroxide + 2 Glutathione <=> Glutathione disulfide + 2 H2O (R00274, EC 1.11.1.9). Catalysed by glutathione peroxidase: EHF44_05300, EHF44_08390.
  Glutathione => Cys-Gly + L-Glutamate. Glutathione + H2O <=> Cys-Gly + L-Glutamate (R00494, EC 3.4.19.13). Catalysed by gamma-glutamyltranspeptidase / glutathione hydrolase: ggt (EHF44_09775), ggt (EHF44_17520), EHF44_19750.
  Cys-Gly => Glycine + L-Cysteine. Cys-Gly + H2O <=> L-Cysteine + Glycine (R00899, EC 3.4.11.1, 3.4.11.2). Catalysed by leucyl aminopeptidase: EHF44_08885; aminopeptidase N: EHF44_17990.
  Glutathione + L-Amino acid => (5-L-Glutamyl)-L-amino acid + Cys-Gly. Glutathione + L-Amino acid <=> Cys-Gly + (5-L-Glutamyl)-L-amino acid (R01262, EC 2.3.2.2). Catalysed by gamma-glutamyltranspeptidase / glutathione hydrolase: ggt, EHF44_19750.
  RX + Glutathione => R-S-Glutathione. RX + Glutathione <=> Halide + R-S-Glutathione (R03522, EC 2.5.1.18). Catalysed by glutathione S-transferase: EHF44_04520, EHF44_08275, EHF44_09415, EHF44_10830, EHF44_17495, EHF44_19730.
  R-S-Glutathione => R-S-Cysteinylglycine + L-Glutamate. R-S-Glutathione + H2O <=> R-S-Cysteinylglycine + L-Glutamate (R03916, EC 2.3.2.2). Catalysed by gamma-glutamyltranspeptidase / glutathione hydrolase: ggt, EHF44_19750.
  R-S-Cysteinylglycine => S-Substituted L-cysteine + Glycine. R-S-Cysteinylglycine + H2O <=> S-Substituted L-cysteine + Glycine (R04951, EC 3.4.11.1, 3.4.11.2). Catalysed by leucyl aminopeptidase: EHF44_08885; aminopeptidase N: EHF44_17990.
  Glutathione <=> Cys-Gly + 5-Oxoproline (R11861, EC 4.3.2.7). Catalysed by glutathione-specific gamma-glutamylcyclotransferase: EHF44_09710.
  Glutathione => Glutathione disulfide. 2 Glutathione + ROOH <=> Glutathione disulfide + H2O + ROH (R12578, EC 1.11.1.27). Catalysed by glutathione-dependent peroxiredoxin: EHF44_24855; glutaredoxin/glutathione-dependent peroxiredoxin: EHF44_07755.
  NADP+ => NADPH. Isocitrate + NADP+ <=> 2-Oxoglutarate + CO2 + NADPH + H+ (R00267, EC 1.1.1.42). Catalysed by isocitrate dehydrogenase: EHF44_08575, EHF44_22915.
  NADP+ => NADPH. beta-D-Glucose 6-phosphate + NADP+ <=> D-Glucono-1,5-lactone 6-phosphate + NADPH + H+ (R02736, EC 1.1.1.363, 1.1.1.49). Catalysed by glucose-6-phosphate 1-dehydrogenase: zwf (EHF44_21720).
  Putrescine => Spermidine. S-Adenosylmethioninamine + Putrescine <=> 5'-Methylthioadenosine + Spermidine (R01920, EC 2.5.1.16). Catalysed by spermidine synthase: EHF44_08160.
  Cadaverine => Aminopropylcadaverine. S-Adenosylmethioninamine + Cadaverine <=> 5'-Methylthioadenosine + Aminopropylcadaverine (R08359, EC 2.5.1.16). Catalysed by spermidine synthase: EHF44_08160.

## Compounds on the reference map, across all species
NADPH; NADP+; Acetyl-CoA; L-Glutamate; Glycine; Glutathione; Ascorbate; L-Ornithine; L-Cysteine; Glutathione disulfide; Putrescine; L-Amino acid; Spermidine; gamma-L-Glutamyl-L-cysteine; Spermine; RX; Cys-Gly; Cadaverine; 5-Oxoproline; Trypanothione; R-S-Glutathione; Trypanothione disulfide; Bis-gamma-glutamylcystine; (5-L-Glutamyl)-L-amino acid; Dehydroascorbate; S-Substituted L-cysteine; S-Substituted N-acetyl-L-cysteine; R-S-Cysteinylglycine; Glutathionylspermidine; Glutathionylspermine; Bis(glutathionyl)spermine; Bis(glutathionyl)spermine disulfide; Aminopropylcadaverine; Glutathionylaminopropylcadaverine; Homotrypanothione; Homotrypanothione disulfide; Tryparedoxin; Tryparedoxin disulfide

The pathway described above: Glutathione metabolism - Cupriavidus pauculus
KEGG pathway cpau00480
Class: Metabolism > Metabolism of other amino acids

## Modules complete in this genome
  Glutathione biosynthesis, glutamate => glutathione (M00118)

## Related pathways
  Arginine biosynthesis; Alanine, aspartate and glutamate metabolism; Cysteine and methionine metabolism; Taurine and hypotaurine metabolism; Cyanoamino acid metabolism
